Glyoxylate and dicarboxylate metabolism - Dietzia lutea
KEGG pathway dlu00630
Organism: Dietzia lutea (Prokaryotes > Bacteria > Actinomycetota > Dietzia)
Genes are placed on KEGG's reference pathway by orthology. The organism may not use every step.
Class: Metabolism > Carbohydrate metabolism

Glyoxylate cycle (module M00012, complete in this genome)
1) Acetyl-CoA + Oxaloacetate <=> Citrate. Citrate + CoA <=> Acetyl-CoA + H2O + Oxaloacetate (R00351, EC 2.3.3.1). Catalysed by citrate synthase: gltA (A6035_04290).
2) Citrate <=> cis-Aconitate. Citrate <=> cis-Aconitate + H2O (R01325, EC 4.2.1.3). Catalysed by aconitate hydratase: acnA (A6035_07950), acnA (A6035_12570).
3) cis-Aconitate <=> Isocitrate. Isocitrate <=> cis-Aconitate + H2O (R01900, EC 4.2.1.3). Catalysed by aconitate hydratase: acnA.
4) Isocitrate => Glyoxylate. Isocitrate <=> Succinate + Glyoxylate (R00479, EC 4.1.3.1). Catalysed by isocitrate/methylisocitrate lyase: A6035_13515.
5) Acetyl-CoA + Glyoxylate <=> (S)-Malate. (S)-Malate + CoA <=> Acetyl-CoA + H2O + Glyoxylate (R00472, EC 2.3.3.9). Catalysed by malate synthase: A6035_08575.
6) (S)-Malate <=> Oxaloacetate. (S)-Malate + NAD+ <=> Oxaloacetate + NADH + H+ (R00342, EC 1.1.1.37). Catalysed by malate dehydrogenase: A6035_05630.

Propanoyl-CoA metabolism, propanoyl-CoA => succinyl-CoA (module M00741, complete in this genome)
1) Propanoyl-CoA => (S)-Methylmalonyl-CoA. ATP + Propanoyl-CoA + HCO3- <=> ADP + Orthophosphate + (S)-Methylmalonyl-CoA (R01859, EC 6.4.1.3). Catalysed by acetyl-CoA/propionyl-CoA/long-chain acyl-CoA carboxylase, biotin carboxylase, biotin carboxyl carrier protein: A6035_04775; acetyl-CoA/propionyl-CoA carboxylase carboxyl transferase subunit: A6035_06025; propionyl-CoA/long-chain acyl-CoA carboxylase carboxyl transferase subunit: A6035_04795; acyl-CoA carboxylase epsilon subunit: A6035_04790.
2) (S)-Methylmalonyl-CoA => (R)-Methylmalonyl-CoA. (R)-Methylmalonyl-CoA <=> (S)-Methylmalonyl-CoA (R02765, EC 5.1.99.1). Catalysed by methylmalonyl-CoA/ethylmalonyl-CoA epimerase: A6035_09335.
3) (R)-Methylmalonyl-CoA <=> Succinyl-CoA (R00833, EC 5.4.99.2). Catalysed by methylmalonyl-CoA mutase: A6035_07885.

Further reactions
Acetyl-CoA => Acetoacetyl-CoA. 2 Acetyl-CoA <=> CoA + Acetoacetyl-CoA (R00238, EC 2.3.1.9). Catalysed by acetyl-CoA C-acetyltransferase: A6035_03590, A6035_04100, A6035_05605, A6035_09330, A6035_10035, A6035_10240, A6035_12270, A6035_14535, A6035_16735.
(2S)-Ethylmalonyl-CoA <=> (2R)-Ethylmalonyl-CoA (R09979, EC 5.1.99.1). Catalysed by methylmalonyl-CoA/ethylmalonyl-CoA epimerase: A6035_09335.
2-Phosphoglycolate => Glycolate. 2-Phosphoglycolate + H2O <=> Glycolate + Orthophosphate (R01334, EC 3.1.3.18). Catalysed by phosphoglycolate phosphatase: A6035_06080, A6035_10760.
Glycolate + Oxygen <=> Glyoxylate + Hydrogen peroxide (R00475, EC 1.1.3.15). Catalysed by glycolate dehydrogenase FAD-linked subunit: A6035_04530.
Hydrogen peroxide => Oxygen. 2 Hydrogen peroxide <=> Oxygen + 2 H2O (R00009, EC 1.11.1.6). Catalysed by catalase: A6035_00390, A6035_02575, A6035_14525.
Glycine => L-Serine. 5,10-Methylenetetrahydrofolate + Glycine + H2O <=> Tetrahydrofolate + L-Serine (R00945, EC 2.1.2.1). Catalysed by glycine hydroxymethyltransferase: A6035_10130.
Glycine => Ammonia. Glycine + Tetrahydrofolate + NAD+ <=> 5,10-Methylenetetrahydrofolate + Ammonia + CO2 + NADH + H+ (R01221, EC 1.4.1.27). Catalysed by glycine cleavage system P protein (glycine dehydrogenase): A6035_07290; dihydrolipoyl dehydrogenase: A6035_13550; glycine cleavage system T protein (aminomethyltransferase): A6035_06210; glycine cleavage system H protein: A6035_07265.
Formate <=> CO2. Formate + NAD+ <=> H+ + CO2 + NADH (R00519, EC 1.17.1.9). Catalysed by formate dehydrogenase major subunit: A6035_16625, A6035_16630; formate dehydrogenase iron-sulfur subunit: A6035_16635.
2-Oxoglutarate + Glyoxylate => 2-Hydroxy-3-oxoadipate. 2-Hydroxy-3-oxoadipate + CO2 <=> 2-Oxoglutarate + Glyoxylate (R00474, EC 2.2.1.5). Catalysed by multifunctional 2-oxoglutarate metabolism enzyme: kgd (A6035_09530).
Glycolate => Glyoxylate. Glycolate + Acceptor <=> Glyoxylate + Reduced acceptor (R00476, EC 1.1.99.14). Catalysed by glycolate dehydrogenase FAD-linked subunit: A6035_04530.
L-Glutamate => L-Glutamine. ATP + L-Glutamate + Ammonia <=> ADP + Orthophosphate + L-Glutamine (R00253, EC 6.3.1.2). Catalysed by glutamine synthetase: A6035_00305, A6035_00640, A6035_02455, A6035_06135, A6035_06170.
D-Glycerate => 2-Phospho-D-glycerate. D-Glycerate + ATP <=> 2-Phospho-D-glycerate + ADP (R08572, EC 2.7.1.165). Catalysed by glycerate 2-kinase: A6035_01465.
Acetate => Acetyl-CoA. ATP + Acetate + CoA <=> AMP + Diphosphate + Acetyl-CoA (R00235, EC 6.2.1.1). Catalysed by acetyl-CoA synthetase: A6035_02720, A6035_03790, A6035_11650, A6035_13175.
N-Formylderivatives => Formate. Formamide + H2O <=> Formate + Ammonia (R00524, EC 3.5.1.49). Catalysed by formamidase: A6035_16300.
N-Formylderivatives => Formate. 10-Formyltetrahydrofolate + H2O <=> Formate + Tetrahydrofolate (R00944, EC 3.5.1.10). Catalysed by formyltetrahydrofolate deformylase: A6035_13470.

Compounds on the reference map, across all species
Oxygen; CO2; Ammonia; Pyruvate; Acetyl-CoA; L-Glutamate; 2-Oxoglutarate; Hydrogen peroxide; Acetate; Oxaloacetate; Glycine; Succinate; Glyoxylate; Formate; L-Glutamine; L-Serine; Succinyl-CoA; Propanoyl-CoA; Glycerone phosphate; Butanoyl-CoA; (S)-Malate; Citrate; Glycolate; Hydroxypyruvate; 3-Phospho-D-glycerate; Oxalate; D-Glycerate; Glycolaldehyde; Isocitrate; Oxalyl-CoA; Acetoacetyl-CoA; cis-Aconitate; meso-Tartaric acid; 2-Phospho-D-glycerate; (S)-Methylmalonyl-CoA; Formyl-CoA; Crotonoyl-CoA; Pentanoyl-CoA; (R,R)-Tartaric acid; Dihydroxyfumarate; 2-Phosphoglycolate; 4-Hydroxy-2-oxoglutarate; 2-Hydroxy-3-oxopropanoate; D-Ribulose 1,5-bisphosphate; (R)-Methylmalonyl-CoA; Ethylene glycol; Mesaconate; 3-Ethylmalate; 3-Oxalomalate; 3-Propylmalate; Formyl phosphate; 2-Hydroxy-3-oxoadipate; 2-Hydroxy-3-oxosuccinate; trans-2,3-Epoxysuccinate; (R)-3-Hydroxybutanoyl-CoA; L-threo-3-Methylaspartate; L-Malyl-CoA; L-erythro-3-Methylmalyl-CoA; 2-Methylfumaryl-CoA; N-Formylderivatives; (2S)-Ethylmalonyl-CoA; (2S)-Methylsuccinyl-CoA; (2R)-Ethylmalonyl-CoA; D-Ribulose 1-phosphate

Modules complete in this genome
Glyoxylate cycle (M00012)
Propanoyl-CoA metabolism, propanoyl-CoA => succinyl-CoA (M00741)
Glycine cleavage system (M00621)

Related pathways
Glycolysis / Gluconeogenesis; Citrate cycle (TCA cycle); Pentose phosphate pathway; Fatty acid degradation; Purine metabolism; Alanine, aspartate and glutamate metabolism; Glycine, serine and threonine metabolism; Pyruvate metabolism; Carbon fixation by Calvin cycle; Vitamin B6 metabolism; Nitrogen metabolism
